Organism: Manihot esculenta
Source: MapMan bin assignment (MapMan store resource 540)

Genes assigned to this bin (1):
- LOC110629360 (nuclear pore complex protein NUP54)

MapMan bin: Protein translocation > nucleus > nuclear pore complex (NPC) > central subcomplex > nucleoporin (NUP54)
Identifier: 23.5.1.6.4
Parent bin: Protein translocation > nucleus > nuclear pore complex (NPC) > central subcomplex
